tRNA modification in Desulfobacca acetoxidans DSM 11109

Genome GCF_000195295.1 (Thermodesulfobacteriota); 34 of 67 orthologous groups present.

- MiaA, tRNA A37 N6-isopentenylltransferase MiaA (COG0324; EC 2.5.1.75): DESAC_RS05725 (WP_169311509.1, 317 aa)
  adenosine(37) in tRNA + dimethylallyl diphosphate = N(6)-dimethylallyladenosine(37) in tRNA + diphosphate
- MiaB, tRNA A37 methylthiotransferase MiaB (COG0621; EC 2.8.4.3): DESAC_RS04245 (WP_013705845.1, 440 aa), DESAC_RS07660 (WP_013706502.1, 473 aa), DESAC_RS10195 (WP_013706985.1, 440 aa)
  N(6)-dimethylallyladenosine(37) in tRNA + (sulfur carrier)-SH + AH2 + 2 S-adenosyl-L-methionine = 2-methylsulfanyl-N(6)-dimethylallyladenosine(37) in tRNA + (sulfur carrier)-H + 5'-deoxyadenosine + L-methionine + A + S-adenosyl-L-homocysteine + 2 H(+)
- TsaB, tRNA A37 threonylcarbamoyladenosine modification protein TsaB (COG1214): DESAC_RS06195 (WP_013706218.1, 232 aa)
- TsaC, tRNA A37 threonylcarbamoyladenosine synthetase subunit TsaC/SUA5/YrdC (COG0009; EC 2.7.7.87): DESAC_RS00130 (WP_013705040.1, 202 aa), DESAC_RS05215 (WP_013706030.1, 214 aa)
  L-threonine + hydrogencarbonate + ATP = L-threonylcarbamoyladenylate + diphosphate + H2O
- TsaD, tRNA A37 threonylcarbamoyltransferase TsaD (COG0533; EC 2.3.1.234): DESAC_RS11705 (WP_013707282.1, 332 aa)
  L-threonylcarbamoyladenylate + adenosine(37) in tRNA = N(6)-L-threonylcarbamoyladenosine(37) in tRNA + AMP + H(+)
- TsaE, tRNA A37 threonylcarbamoyladenosine biosynthesis protein TsaE (COG0802): DESAC_RS03605 (WP_013705720.1, 156 aa)
- Trm11, tRNA G10 N-methylase Trm11 (COG1041; EC 2.1.1.214): DESAC_RS03025 (WP_013705609.1, 424 aa)
  guanosine(10) in tRNA + S-adenosyl-L-methionine = N(2)-methylguanosine(10) in tRNA + S-adenosyl-L-homocysteine + H(+)
- TrmD, tRNA G37 N-methylase TrmD (COG0336; EC 2.1.1.228): DESAC_RS03695 (WP_013705738.1, 245 aa)
  guanosine(37) in tRNA + S-adenosyl-L-methionine = N(1)-methylguanosine(37) in tRNA + S-adenosyl-L-homocysteine + H(+)
- MnmA, tRNA U34 2-thiouridine synthase MnmA/TrmU, contains the PP-loop ATPase domain (COG0482; EC 2.8.1.13): DESAC_RS01925 (WP_041284100.1, 326 aa), DESAC_RS10200 (WP_013706986.1, 351 aa)
  S-sulfanyl-L-cysteinyl-[protein] + uridine(34) in tRNA + AH2 + ATP = 2-thiouridine(34) in tRNA + L-cysteinyl-[protein] + A + AMP + diphosphate + H(+)
- MnmE, tRNA U34 5-carboxymethylaminomethyl modifying GTPase MnmE/TrmE (COG0486): DESAC_RS04220 (WP_013705839.1, 456 aa)
- MnmG, tRNA U34 5-carboxymethylaminomethyl modifying enzyme MnmG/GidA (COG0445): DESAC_RS02145 (WP_013705430.1, 631 aa)
- PcnB, tRNA nucleotidyltransferase/poly(A) polymerase (COG0617; EC 2.7.7.72): DESAC_RS01830 (WP_013705377.1, 883 aa), DESAC_RS02500 (WP_013705501.1, 503 aa), DESAC_RS15120 (WP_013706157.1, 417 aa)
  a tRNA precursor + 2 CTP + ATP = a tRNA with a 3' CCA end + 3 diphosphate
- QueA, S-adenosylmethionine:tRNA-ribosyltransferase-isomerase (queuine synthetase) (COG0809; EC 2.4.99.17): DESAC_RS13180 (WP_013707573.1, 353 aa)
  7-aminomethyl-7-carbaguanosine(34) in tRNA + S-adenosyl-L-methionine = epoxyqueuosine(34) in tRNA + adenine + L-methionine + 2 H(+)
- QueC, 7-cyano-7-deazaguanine synthase (queuosine biosynthesis) (COG0603; EC 6.3.4.20): DESAC_RS05585 (WP_013706100.1, 428 aa), DESAC_RS10705 (WP_013707090.1, 227 aa)
  7-carboxy-7-carbaguanine + NH4(+) + 2 ATP = 7-cyano-7-carbaguanine + 2 AMP + 2 diphosphate + 2 H(+)
- QueD, 6-pyruvoyl-tetrahydropterin synthase (COG0720; EC 4.1.2.50): DESAC_RS03525 (WP_013705704.1, 124 aa)
  7,8-dihydroneopterin 3'-triphosphate + H2O = 6-carboxy-5,6,7,8-tetrahydropterin + triphosphate + acetaldehyde + 2 H(+)
- QueE, 7-carboxy-7-deazaguanine synthase NrdG/QueE (COG0602; EC:4.3.99.3): DESAC_RS10710 (WP_013707091.1, 213 aa)
  6-carboxy-5,6,7,8-tetrahydropterin + H(+) = 7-carboxy-7-carbaguanine + NH4(+)
- Gcd14, tRNA A58 N-methylase Trm61 (COG2519; EC 2.1.1.220): DESAC_RS09600 (WP_013706868.1, 248 aa)
  adenosine(58) in tRNA + S-adenosyl-L-methionine = N(1)-methyladenosine(58) in tRNA + S-adenosyl-L-homocysteine + H(+)
- SpoU, tRNA G18 (ribose-2'-O)-methylase SpoU (COG0566; EC 2.1.1.34): DESAC_RS12720 (WP_013707481.1, 257 aa)
  guanosine(18) in tRNA + S-adenosyl-L-methionine = 2'-O-methylguanosine(18) in tRNA + S-adenosyl-L-homocysteine + H(+)
- TadA, tRNA(Arg) A34 adenosine deaminase TadA (COG0590; EC 3.5.4.33): DESAC_RS03115 (WP_013705623.1, 167 aa)
  adenosine(34) in tRNA + H2O + H(+) = inosine(34) in tRNA + NH4(+)
- RluF, tRNA(Tyr)-35 pseudouridylate synthase RluF (COG1187): DESAC_RS04775 (WP_013705944.1, 242 aa)
- Tgt, Queuine/archaeosine tRNA-ribosyltransferase (COG0343; EC 2.4.2.29): DESAC_RS13175 (WP_013707572.1, 375 aa)
  7-aminomethyl-7-carbaguanine + guanosine(34) in tRNA = 7-aminomethyl-7-carbaguanosine(34) in tRNA + guanine
- TilS, tRNA(Ile)-lysidine synthase TilS/MesJ or tRNA-C32 2-thiocytidine synthase TtcA (COG0037; EC 6.3.4.19;EC 2.8.1.-): DESAC_RS06785 (WP_013706329.1, 470 aa), DESAC_RS09405 (WP_013706832.1, 433 aa)
  cytidine(34) in tRNA(Ile2) + L-lysine + ATP = lysidine(34) in tRNA(Ile2) + AMP + diphosphate + H(+)
- Trm4, tRNA-C34 or C48 C5-methylase Trm4/Trm9 (COG0144; EC:2.1.1.229;EC 2.1.1.-): DESAC_RS05770 (WP_013706137.1, 456 aa)
  5-(carboxymethyl)uridine(34) in tRNA + S-adenosyl-L-methionine = 5-(2-methoxy-2-oxoethyl)uridine(34) in tRNA + S-adenosyl-L-homocysteine
- Trm7, tRNA-C32/G34 (ribose-2'-O)-methylase Trm7 (COG0293; EC 2.1.1.205): DESAC_RS10010 (WP_013706949.1, 204 aa)
  cytidine(32)/guanosine(34) in tRNA + 2 S-adenosyl-L-methionine = 2'-O-methylcytidine(32)/2'-O-methylguanosine(34) in tRNA + 2 S-adenosyl-L-homocysteine + 2 H(+)
- TrmFO, Folate-dependent tRNA-U54 methylase TrmFO/GidA (COG1206; EC 2.1.1.74): DESAC_RS13150 (WP_013707567.1, 435 aa)
  (1) uridine(54) in tRNA + (6R)-5,10-methylene-5,6,7,8-tetrahydrofolate + NADH + H(+) = 5-methyluridine(54) in tRNA + (6S)-5,6,7,8-tetrahydrofolate + NAD(+). (2) uridine(54) in tRNA + (6R)-5,10-methylene-5,6,7,8-tetrahydrofolate + NADPH + H(+) = 5-methyluridine(54) in tRNA + (6S)-5,6,7,8-tetrahydrofolate + NADP(+)
- TrmJ, tRNA-C32,U32 (ribose-2'-O)-methylase TrmJ or a related methyltransferase (COG0565; EC 2.1.1.200): DESAC_RS05760 (WP_013706134.1, 276 aa)
  (1) cytidine(32) in tRNA + S-adenosyl-L-methionine = 2'-O-methylcytidine(32) in tRNA + S-adenosyl-L-homocysteine + H(+). (2) uridine(32) in tRNA + S-adenosyl-L-methionine = 2'-O-methyluridine(32) in tRNA + S-adenosyl-L-homocysteine + H(+)
- CmoM, tRNA-U34 5-carboxymethoxyuridine methylase CmoM (COG2227; EC:2.1.1.-): DESAC_RS01900 (WP_013705387.1, 295 aa), DESAC_RS08210 (WP_148231208.1, 232 aa), DESAC_RS08225 (WP_013706611.1, 308 aa), DESAC_RS08250 (WP_013706616.1, 242 aa), DESAC_RS08270 (WP_041283879.1, 144 aa), DESAC_RS09350 (WP_258164939.1, 385 aa), DESAC_RS14900 (WP_013705292.1, 233 aa), DESAC_RS15260 (WP_013706618.1, 283 aa)
- TapT, tRNA-U47 aminocarboxypropyltransferase TapT (COG1187; EC:2.5.1.25): DESAC_RS04775 (WP_013705944.1, 242 aa)
  a uridine in tRNA + S-adenosyl-L-methionine = a 3-[(3S)-3-amino-3-carboxypropyl]uridine in tRNA + S-methyl-5'-thioadenosine + H(+)
- TrmN6, tRNA1(Val) A37 N6-methylase TrmN6 (COG4123; EC 2.1.1.223): DESAC_RS00100 (WP_052301855.1, 225 aa)
  adenosine(37) in tRNA1(Val) + S-adenosyl-L-methionine = N(6)-methyladenosine(37) in tRNA1(Val) + S-adenosyl-L-homocysteine + H(+)
- TrmO, tRNA (Thr-GGU) A37 N6-methylase (COG1720; EC 2.1.1.-): DESAC_RS02000 (WP_013705406.1, 190 aa), DESAC_RS11500 (WP_013707243.1, 144 aa), DESAC_RS16085 (WP_013707056.1, 200 aa)
- TrmR, tRNA 5-hydroxyU34 O-methylase TrmR/YrrM (COG4122; EC 2.1.1.-): DESAC_RS00975 (WP_013705206.1, 242 aa), DESAC_RS01930 (WP_013705393.1, 205 aa)
- TruA, tRNA-U38,U39,U40 pseudouridine synthase TruA (COG0101; EC 5.4.99.12): DESAC_RS00700 (WP_013705149.1, 267 aa)
  uridine(38/39/40) in tRNA = pseudouridine(38/39/40) in tRNA
- TruB, tRNA-U55 pseudouridine synthase TruB (COG0130; EC 5.4.99.25): DESAC_RS11400 (WP_013707224.1, 304 aa)
  uridine(55) in tRNA = pseudouridine(55) in tRNA
- Tyw1, Wyosine [tRNA(Phe)-imidazoG37] synthetase (COG0731; EC 4.1.3.44): DESAC_RS12035 (WP_013707349.1, 306 aa)
  N(1)-methylguanosine(37) in tRNA(Phe) + pyruvate + S-adenosyl-L-methionine = 4-demethylwyosine(37) in tRNA(Phe) + 5'-deoxyadenosine + L-methionine + CO2 + H2O
Not found in this genome: DusA (COG0042), MiaE (COG4445), TcdA (COG1179), Bud32 (COG3642), Pcc1 (COG2892), TrmB (COG0220), MnmC (COG4121), QueFC (COG0780), QueG (COG1600), CCA1 (COG1746), Cgi121 (COG1617), Pus10 (COG1258), SEN2 (COG1676), SelU (COG2603), Tan1 (COG1818), Thg1 (COG4021), TiaS (COG1571), TmcA (COG1444), TmcAL (COG1323), Trl1 (COG5324), Trm5 (COG2520), TrmA (COG2265), Dcm (COG0270), CmoB (COG0500), TrmK (COG2384), TrmL (COG0219), TrmY (COG1901), Trm1 (COG1867), Trm10 (COG2419), Trm14 (COG0116), TruD (COG0585), Tyw3 (COG1590),  (COG2117)
